One subsystem of AGORA2 Risungbinella massiliensis GD1, a genome-scale metabolic model of Risungbinella massiliensis GD1, version 2.01: 10 reactions and 10 genes.

reaction | equation | compartment | EC | gene rule | PMID
acyl-carrier protein synthase | apoprotein + CoA → acyl carrier protein + H+ + adenosine 3,5-bismonophosphate(4-) | cytosol | 2.7.8.7 | VJ09_RS09025 | -
3-methyl-2-oxobutanoate hydroxymethyltransferase | 3-methyl-2-oxobutanoate + H2O + 5,10-Methylenetetrahydrofolate → 2-Dehydropantoate + 5,6,7,8-Tetrahydrofolate | cytosol | 2.1.2.11 | VJ09_RS03055 | -
2 dehydropantoate 2 reductase | 2-Dehydropantoate + H+ + NADPH ⇌ NADP+ + (R)-Pantoate | cytosol | 1.1.1.169 | VJ09_RS15130 or VJ09_RS10260 | -
pantothenate synthase | beta-alanine + ATP + (R)-Pantoate → AMP + H+ + (R)-Pantothenate + Diphosphate | cytosol | 6.3.2.1 | VJ09_RS03050 | -
Pantothenate Kinase | ATP + (R)-Pantothenate → D-4-Phosphopantothenate + ADP + H+ | cytosol | 2.7.1.33 | VJ09_RS11280 or VJ09_RS02535 | -
Phosphopantothenate-Cysteine Ligase | D-4-Phosphopantothenate + ATP + L-cysteine → N-((R)-4-Phosphopantothenoyl)-L-cysteine + AMP + H+ + Diphosphate | cytosol | 6.3.2.-, 6.3.2.5 | VJ09_RS15570 | -
Phosphopantothenoylcysteine Decarboxylase | N-((R)-4-Phosphopantothenoyl)-L-cysteine + H+ → CO2 + Pantetheine 4-phosphate | cytosol | 4.1.1.36 | VJ09_RS15570 and VJ09_RS15570 | -
Phosphopantetheine Adenylyltransferase (Ec 2.7.7.3) | ATP + H+ + Pantetheine 4-phosphate → Dephospho-CoA + Diphosphate | cytosol | - | VJ09_RS15790 | -
Dephospho Coenzyme A Kinase | ATP + Dephospho-CoA → ADP + CoA + H+ | cytosol | 2.7.1.24 | VJ09_RS07115 | -
(R)-4-Phosphopantothenate:L-Cysteine Ligase Ec:6.3.2.5 | D-4-Phosphopantothenate + CTP + L-cysteine → N-((R)-4-Phosphopantothenoyl)-L-cysteine + CMP + H+ + Diphosphate | cytosol | 6.3.2.5 | VJ09_RS15570 | -

Genes: VJ09_RS09025, VJ09_RS07115, VJ09_RS15130, VJ09_RS10260, VJ09_RS03055, VJ09_RS03050, VJ09_RS11280, VJ09_RS02535, VJ09_RS15570, VJ09_RS15790

Subsystem: CoA synthesis